oleate beta-oxidation in Hapterophycus canaliculatus
Subsystem of phaeogem Hapterophycus canaliculatus MALE, a genome-scale metabolic model of Hapterophycus canaliculatus. It holds 6 reactions and 35 genes.

1. 3-hydroxyacyl-CoA dehydrogenase (RXN-11662)
   (S)-3-hydroxybutanoyl-CoA + NAD+ <=> acetoacetyl-CoA + NADH + H+  (cytosol)
   Genes: (H_canaliculatus_M_contigs21216_1_1) or (H_canaliculatus_M_contigs4431_1_1 and H_canaliculatus_M_contigs476_2_1) or (H_canaliculatus_M_contigs24556_1_1 and H_canaliculatus_M_contigs19717_2_1 and H_canaliculatus_M_contigs56499_1_1) or (H_canaliculatus_M_contigs40361_1_1 and H_canaliculatus_M_contigs37796_1_1 and H_canaliculatus_M_contigs59093_1_1 and H_canaliculatus_M_contigs61425_1_1 and H_canaliculatus_M_contigs11694_1_1) or (H_canaliculatus_M_contigs14304_1_1 and H_canaliculatus_M_contigs43181_1_1) or (H_canaliculatus_M_contigs187_2_1) or (H_canaliculatus_M_contigs24556_1_1 and H_canaliculatus_M_contigs19717_2_1) or (H_canaliculatus_M_contigs8212_2_1 and H_canaliculatus_M_contigs21216_1_1) or (H_canaliculatus_M_contigs476_2_1) or (H_canaliculatus_M_contigs59093_1_1) or (H_canaliculatus_M_contigs4431_1_1) or (H_canaliculatus_M_contigs56499_1_1) or (H_canaliculatus_M_contigs3664_1_1) or (H_canaliculatus_M_contigs24556_1_1) or (H_canaliculatus_M_contigs7814_2_1) or (H_canaliculatus_M_contigs72201_1_1) or (H_canaliculatus_M_contigs34229_1_1) or (H_canaliculatus_M_contigs40361_1_1 and H_canaliculatus_M_contigs37796_1_1 and H_canaliculatus_M_contigs61425_1_1) or (H_canaliculatus_M_contigs43181_1_1) or (H_canaliculatus_M_contigs11910_1_2) or (H_canaliculatus_M_contigs4661_1_2) or (H_canaliculatus_M_contigs40361_1_1 and H_canaliculatus_M_contigs37796_1_1) or (H_canaliculatus_M_contigs14304_1_1) or (H_canaliculatus_M_contigs11694_1_1) or (H_canaliculatus_M_contigs8212_2_1) or (H_canaliculatus_M_contigs7814_1_1)

2. Acetyl-CoA:acetyl-CoA C-acetyltransferase (ACETYL-COA-ACETYLTRANSFER-RXN)
   2 acetyl-CoA <=> acetoacetyl-CoA + CoA  (cytosol)
   Genes: (H_canaliculatus_M_contigs3756_2_1) or (H_canaliculatus_M_contigs28832_1_2) or (H_canaliculatus_M_contigs64978_1_1 and H_canaliculatus_M_contigs7814_1_1 and H_canaliculatus_M_contigs7814_2_1) or (H_canaliculatus_M_contigs8212_2_1) or (H_canaliculatus_M_contigs1365_1_1) or (H_canaliculatus_M_contigs476_2_1) or (H_canaliculatus_M_contigs64978_1_1 and H_canaliculatus_M_contigs7814_1_1 and H_canaliculatus_M_contigs7814_2_1 and H_canaliculatus_M_contigs46421_1_1 and H_canaliculatus_M_contigs67190_1_1) or (H_canaliculatus_M_contigs21216_1_1) or (H_canaliculatus_M_contigs13991_1_1 and H_canaliculatus_M_contigs1365_1_1) or (H_canaliculatus_M_contigs4431_1_1 and H_canaliculatus_M_contigs476_2_1) or (H_canaliculatus_M_contigs42165_1_1) or (H_canaliculatus_M_contigs67190_1_1 and H_canaliculatus_M_contigs46421_1_1) or (H_canaliculatus_M_contigs8212_2_1 and H_canaliculatus_M_contigs21216_1_1) or (H_canaliculatus_M_contigs4431_1_1) or (H_canaliculatus_M_contigs7814_2_1) or (H_canaliculatus_M_contigs33072_1_1)

3. (S)-Hydroxydecanoyl-CoA hydro-lyase (RXN-13616)
   (2E)-dec-2-enoyl-CoA + H2O => (S)-3-hydroxydecanoyl-CoA  (cytosol)
   Genes: (H_canaliculatus_M_contigs7814_2_1) or (H_canaliculatus_M_contigs56499_1_1) or (H_canaliculatus_M_contigs11512_1_1 and H_canaliculatus_M_contigs27334_1_1)

4. (S)-Hydroxydecanoyl-CoA:NAD+ oxidoreductase (RXN-12490)
   (S)-3-hydroxydecanoyl-CoA + NAD+ => 3-oxodecanoyl-CoA + NADH + H+  (cytosol)
   Genes: (H_canaliculatus_M_contigs7814_2_1) or (H_canaliculatus_M_contigs187_2_1) or (H_canaliculatus_M_contigs24556_1_1 and H_canaliculatus_M_contigs19717_2_1) or (H_canaliculatus_M_contigs72201_1_1) or (H_canaliculatus_M_contigs56499_1_1)

5. Octanoyl-CoA:acetyl-CoA C-acyltransferase (RXN-13617)
   3-oxodecanoyl-CoA + CoA => octanoyl-CoA + acetyl-CoA  (cytosol)
   Genes: (H_canaliculatus_M_contigs7814_2_1) or (H_canaliculatus_M_contigs28832_1_2)

6. long-chain-acyl-CoA dehydrogenase (RXN-17783)
   (5Z)-tetradecenoyl-CoA + an oxidized electron-transfer flavoprotein + H+ => (2E,5Z)-tetradecenoyl-CoA + a reduced electron-transfer flavoprotein  (cytosol)
   Genes: (H_canaliculatus_M_contigs58_4_1 and H_canaliculatus_M_contigs53787_1_1) or (H_canaliculatus_M_contigs58_4_1)